AGORA2 Geimonas aurantiaca T 27: Glutathione metabolism
Organism: Geimonas aurantiaca T 27
5 reactions and 11 genes.
Reactions are grouped by the subsystem they have in other AGORA2 strains.

- L-3-Cyanoalanine + L-glutamate + H+ ⇌ gamma-Glutamyl-beta-cyanoalanine + H2O in the cytoplasm. (5-Glutamyl)-peptide:amino-acid 5-glutamyltransferase (EC 2.3.2.2), encoded by GAU_RS13945 or GAU_RS20465 or GAU_RS12030 or GAU_RS04765.
- L-3-Cyanoalanine + L-glutamate + 2 H+ → gamma-Glutamyl-3-aminopropiononitrile + CO2 + H2O in the cytoplasm. (5-Glutamyl)-peptide:amino-acid 5-glutamyltransferase (EC 2.3.2.2), encoded by GAU_RS12030 or GAU_RS20465 or GAU_RS13945 or GAU_RS04765.
- L-cysteinylglycine + H2O → L-cysteine + Glycine in the cytoplasm. Alanyl Aminopeptidase (Cys-Gly) (EC 3.4.11.1, 3.4.11.2, 3.4.11.23, 3.4.13.-, 3.4.13.18), encoded by GAU_RS16250 or GAU_RS04575 or GAU_RS08675 or GAU_RS09890 or GAU_RS13285 or GAU_RS01100.
- L-cysteinylglycine + L-glutamate → Reduced glutathione + H2O in the cytoplasm. Gamma-glutamyltransferase (EC 2.3.2.2), encoded by GAU_RS13945 or GAU_RS20465 or GAU_RS12030 or GAU_RS04765.
- 2 Reduced glutathione + Hydrogen peroxide → Oxidized glutathione + 2 H2O in the cytoplasm. Glutathione Peroxidase (EC 1.11.1.9), encoded by GAU_RS05135.

Genes: GAU_RS13945, GAU_RS20465, GAU_RS12030, GAU_RS04765, GAU_RS16250, GAU_RS04575, GAU_RS08675, GAU_RS09890, GAU_RS13285, GAU_RS01100, GAU_RS05135